23S rRNA modification in Blastochloris viridis ATCC 19567

Genome GCF_001402875.1 (Alphaproteobacteria); 6 of 12 orthologous groups present.

- RlmE, 23S rRNA U2552 (ribose-2'-O)-methylase RlmE/FtsJ (COG0293; EC 2.1.1.166): BVIR_RS02430 (WP_055036279.1, 229 aa)
  uridine(2552) in 23S rRNA + S-adenosyl-L-methionine = 2'-O-methyluridine(2552) in 23S rRNA + S-adenosyl-L-homocysteine + H(+)
- RlmH, 23S rRNA pseudoU1915 N3-methylase RlmH (COG1576; EC 2.1.1.177): BVIR_RS00295 (WP_055038562.1, 160 aa)
  pseudouridine(1915) in 23S rRNA + S-adenosyl-L-methionine = N(3)-methylpseudouridine(1915) in 23S rRNA + S-adenosyl-L-homocysteine + H(+)
- RlmJ, 23S rRNA A2030 N6-methylase RlmJ (COG2961; EC 2.1.1.266): BVIR_RS03740 (WP_055036493.1, 288 aa)
  adenosine(2030) in 23S rRNA + S-adenosyl-L-methionine = N(6)-methyladenosine(2030) in 23S rRNA + S-adenosyl-L-homocysteine + H(+)
- RlmN, 23S rRNA A2503 and tRNA A37 adenine C2-methylase RlmN (COG0820; EC 2.1.1.192): BVIR_RS16065 (WP_055038535.1, 410 aa)
  (1) adenosine(2503) in 23S rRNA + 2 reduced [2Fe-2S]-[ferredoxin] + 2 S-adenosyl-L-methionine = 2-methyladenosine(2503) in 23S rRNA + 5'-deoxyadenosine + L-methionine + 2 oxidized [2Fe-2S]-[ferredoxin] + S-adenosyl-L-homocysteine. (2) adenosine(37) in tRNA + 2 reduced [2Fe-2S]-[ferredoxin] + 2 S-adenosyl-L-methionine = 2-methyladenosine(37) in tRNA + 5'-deoxyadenosine + L-methionine + 2 oxidized [2Fe-2S]-[ferredoxin] + S-adenosyl-L-homocysteine
- RlhA, 23S rRNA C2501 and tRNA U34 5'-hydroxylation protein RlhA/YrrN/YrrO (COG0826): BVIR_RS12760 (WP_055038005.1, 332 aa), BVIR_RS12765 (WP_055038879.1, 301 aa)
- RluA, 23S rRNA- or tRNA-specific pseudouridine synthase RluA (COG0564; EC 5.4.99.28;EC 5.4.99.29): BVIR_RS00710 (WP_055036004.1, 232 aa), BVIR_RS03130 (WP_055036392.1, 343 aa), BVIR_RS06825 (WP_145912048.1, 512 aa)
  uridine(32) in tRNA = pseudouridine(32) in tRNA; uridine(746) in 23S rRNA = pseudouridine(746) in 23S rRNA
Not found in this genome: RlmF (COG3129), RlmK (COG1092), RlmL (COG0116), RlmM (COG2933), MrnC (COG1939), YhaM (COG3481)
